# HAT22 targets

Organism: Arabidopsis thaliana
Source: PlantRegMap

Targets from ChIP-seq or literature (857):
PLP1, AT2G05812, BEE1, AT3G50682, BZIP34, AT5G17840, MYB118, AT2G29670, AAO2, AT2G39975, AT1G03400, WRKY33, AT5G49665, AT5G15510, MIR400, AT3G54790, AT4G09130, CAX11, GSTU9, AT1G16020, TPPB, AT5G07860, AT3G16780, AT3G45965, AT1G42430,
AT5G58950, FAD5, AT1G44830, HYP1, AT3G08840, GSO1, AT1G67105, AT1G29025, AT5G54030, AT1G09010, 2-Cys Prx B, AT4G11990, AT2G44280, AT4G11550, AT4G01760, AT1G19930, AT5G12410, AT1G78460, AT1G27385, ENODL8, JAL22, AT5G48657, AT1G23790, AT5G40090, AT1G15175,
AT2G30150, AT5G58920, ULI3, AT3G23633, FD1, AT1G26620, SDH1-1, AT1G50750, AT1G49245, AT2G14080, AT1G10350, AT4G27880, AT4G28811, CCT2, AT5G58480, PFL, AT1G32583, AT1G07560, AT2G38790, UGT73D1, ALIS1, TUA2, ERO1, NAC088, LPA3,
AT5G61540, CCA1, AT1G67820, AT5G54855, G18F, UBQ5, AT1G49850, AT1G32360, AT3G20395, AT4G32380, emb2004, CARB, AT3G58690, AT5G53270, AT3G13435, AT2G43420, HY5, AT3G26130, AT2G20835, AT5G18600, FUR1, GPAT8, AT5G52820, AT2G37700, MIR166b,
ST4B, AT2G17630, AT2G41450, AT1G11410, CEN2, ATNTT2, GR, AT1G69710, AT2G42720, AT2G42700, PUX2, VRN1, GUN1, AT1G19540, AT1G29465, USPL1, AT5G35740, AT1G60630, AT1G28160, AT5G63640, AT1G68220, EXPB1, AT5G36160, CRK25, AT2G29770,
AT5G39670, FHL, AT5G45720, AT3G27510, AT5G40880, AT1G11170, ABCG1, AT1G73380, AT5G56220, AT1G29179, CYT1, AT5G40180, AT1G78310, WAKL5, HMGA, ASP3, AT2G41610, AT4G34090, AT3G46170, TPR7, GAPCP-2, SARA1A, AT1G20816, CRT1b, ABCA2,
AT1G21395, AT5G63990, BGAL12, TOM22-V, AT1G28080, AT5G45275, AT4G32378, AOAT2, EMB1793, FAMT, RBL6, AT4G32870, AT1G10530, EMB1290, ACA2, AT1G59960, ZFP3, AAC3, AT5G61190, AT1G05650, AT4G14650, MRL1, CYP79B2, AT2G15830, RCAR1,
CRF3, AT5G13940, ADF4, GSTU3, IAA6, AT1G21280, AT3G44610, CNBT1, AT4G33666, AT5G44570, AT4G01740, AT1G31440, AT5G10745, AT4G02880, AT5G47660, AT2G42975, HSL1, WOX12, AT1G53163, WRKY25, AT4G37710, AT4G35540, AT1G05660, AT5G65250, TGA6,
AT1G52220, RPL12-A, AT5G40250, AT3G56430, AT5G43730, AT5G08510, TMT3, PIMT1, AT5G38300, PP2-B10, UGT76D1, HOS1, AT5G58790, BGLU9, WRKY32, CLE20, FRS12, AT2G24360, XTH17, AT5G23340, ELF4, SMZ, AT5G01030, GPT, AT2G40480,
GulLO2, AT5G18640, AT3G01740, WSD1, AT3G07540, AT4G31810, AT3G11640, AT2G46140, DEG14, AT1G15970, AT4G01595, CSLE1, AT5G54850, PYL7, AT1G33265, AT4G31330, AT5G18950, DML1, ZFP10, DiT1, PROPEP2, ALIS5, AT1G20515, AT4G20860, AT3G48400,
FDM5, AT5G18840, GAMMA CA1, MC7, AT1G14020, AT5G23840, AT2G46160, AT2G34610, EXPA17, RAX2, CDT1, AT5G38520, AT2G47830, WAKL2, PDC2, AT1G31410, AT3G51650, AT3G60050, AT1G29460, AT1G70950, AT5G05310, AT3G47010, GATA17, AT1G76210, BHLH101,
AT2G02370, AT4G24590, TIL, AT2G03550, AT3G53930, AT4G38545, AT1G62030, AT4G34881, AT3G08930, AT5G57410, AT2G28460, AT3G13480, ENA, AT4G33160, AT3G62630, AT2G19410, AT5G09880, ACT11, AT3G21690, AT3G24093, FAC1, BEE3, AT3G25400, mtLPD2, AT2G45290,
AT2G42490, APEM9, AT4G19829, PAP18, ZPR4, AT1G52200, AT5G19430, PGLP2, AT5G14460, AT4G10730, DIM1B, AT1G55750, AT5G10310, AT5G19930, SDP1-LIKE, AT1G14500, AT1G06320, STOMAGEN, AT4G09630, AT1G59950, AT1G44050, RABA4a, AT3G53640, AT3G53650, AT5G57760,
RTFL19, AT5G50361, BETA-OHASE 2, AT1G15250, AT4G33730, CRK34, RPF1, AT4G15390, AT3G59730, BAM7, AT2G41050, GUT2, AT4G28180, SEX4, NUA, AT3G15640, AT5G66090, AT4G10720, AT3G57950, AT1G56000, AT1G31040, AT5G50760, AT1G11210, AT2G20142, AT5G17070,
AT5G66420, AT2G17280, AT1G26420, AT5G28040, AT5G66755, STT3A, ELF5A-3, AT5G55350, AT2G47350, AT5G65260, AT5G19875, AT1G17850, AT5G11810, NF-YA10, AT1G16100, AT5G63940, AT1G56140, CAT7, AT2G35640, AT1G33600, AT3G06880, AT3G24670, AT4G11350, MLP165, UGT75B2,
AT3G28420, MIR391, AT1G04420, ESE3, AT2G33585, SBE2.2, VPS9A, EMB3114, AT4G38825, SQN, AT1G35330, AT3G25590, AT2G34186, AT5G38550, AT5G06810, MIR165b, AT3G13432, AT2G41150, AT1G29420, AT4G14230, IMPA-9, AT1G59970, MC3, SPL9, LAG13,
CRR42, WRKY17, CYP706A7, AT2G21210, AT3G44590, CUL3B, AT4G29690, FUT4, AT5G10410, RPS14, UGT76E2, BAT1, AT1G20691, AT3G57570, AT3G09060, AT5G59840, BAM5, GRH1, SKIP6, PHT4;2, AT2G47370, AT5G06865, ATR2, AT1G10417, AT5G65040,
AT4G30680, AT5G01300, AT3G47020, PUP16, AT2G43590, AT1G33610, PIFI, NCBP, AT2G02160, NIK1, AT1G21580, AT1G44094, AT2G17760, AT3G60910, AT2G44360, AT5G17760, AT3G08600, AT4G39130, TEX1, AT5G16240, AT3G26580, AT1G48830, KEA4, RS2Z32, AT2G44380,
MCM8, AT3G52105, SGB1, AT5G39020, AT4G01910, AT2G45990, AT3G44510, APT1, AT5G64380, AT3G47250, AT1G27000, AT1G77200, AT5G24580, AT3G14380, PBB2, RGXT2, AT4G26810, AT1G69450, AT5G52980, AT5G22930, AT1G05370, ABCB26, AT4G30320, PBP1, AT2G34355,
AT5G09630, ABCI19, AT5G18370, NIA1, PME44, AT2G19650, AT1G35180, AT5G54530, ATERDJ2B, AT1G13640, AT3G01085, CRCK3, ABF1, AGP22, AT1G77910, AT1G70080, AT5G52420, RHD1, AT1G13910, ETP1, MAT3, LCD, AT3G08880, AT5G03545, ROPGEF7,
DGR1, AT3G59910, SYP21, RABA4B, AT1G73050, LBD11, AT1G45248, MPK3, CYP707A1, AT1G07830, AOP1, MMZ2, AIG2L, AT1G48330, BBX15, DAF1, AT1G20490, MIPS2, RGP2, AT1G63855, AT2G31480, AT3G12290, MKS1, MED8, AT5G49800,
CRK29, CST, p24delta5, TRP1, RABA1c, RRTF1, AT5G66070, AT5G38240, WAKL6, AT3G59130, YUC2, AT3G25805, AT1G19380, RPS6, AT2G35840, ATSERAT3;1, WRKY53, EDL2, UMAMIT4, NFXL2, AT5G54970, AT3G19870, CYP705A8, bZIP43, AT2G46300,
AT5G33300, AT3G45638, AT4G08330, MBD1, LCB2, AT2G43240, PUB18, AT3G61820, AT3G04650, ATPC1, AT1G54500, WRKY67, AO1, AT1G16080, AT4G19985, EXPA25, AT5G42930, CYSD2, LBD29, CYP705A9, AT2G28570, PAE1, AT2G01410, AT5G03360, CSY2,
AT5G53880, SHM2, CFM2, AT3G45710, TAT3, ABCA4, AT5G49200, CYP81D3, AT1G29640, ZAP1, SUS6, AT2G20250, AT1G08390, AT2G34620, AT5G08580, AT3G05500, AT4G30690, AT5G18920, GAD5, ESP, AT2G29710, WAKL1, AT1G69680, AT2G25260, AT1G17860,
AT1G76220, AT4G27480, GH9B7, AT4G09500, PFK6, AT5G51190, AT5G48205, MBD11, LHY, AT3G44630, MSRB9, BBX27, ABCI16, AT1G27020, AT3G22570, AT3G08870, YUC3, AT3G42150, AT4G02030, AT5G35732, AN3, AT3G60060, AT4G14350, AT1G10652, AT5G53740,
AT1G14130, AT2G46170, AT2G01755, AT3G13780, ATG18D, AT4G17470, AT3G46700, AT2G42485, AT4G22850, HXK2, AT3G44850, AT5G43910, AT3G28200, UMAMIT42, AT5G19490, AT5G41110, AT3G19300, WRKY19, bHLH071, NP3, AT3G03456, AT2G44510, AT1G15180, AT5G04920, HST,
AT5G51790, MYB14, AT3G62220, BGLU11, AT5G62560, PAHX, ATK1, AT1G47970, ROPGEF4, AT3G13225, AT4G09580, AT2G41600, AT3G12830, AT4G20930, AT5G12470, UGT71B8, AT1G03030, BRL3, AT3G29000, SPHK2, AT1G32780, CK1, MYB36, AT4G38040, PP2-B13,
AT1G05785, VTC4, GSTU1, AT3G05180, AT5G44390, AT1G15260, AT2G41090, AT2G45910, AT1G26850, AT1G70590, AT5G41620, AT5G64400, AT1G72920, RPA70C, AT1G56540, AT3G50190, SHS1, AT4G15240, CML37, OPCL1, AT3G56900, AT3G23300, AT5G19440, AT3G19540, VAMP712,
AT1G27480, AT5G25560, AT1G27350, HEC3, AT5G60370, AT2G01610, PDIL1-3, AT5G40100, RBCS2B, EGY3, ATERDJ3A, ORP1C, AT5G64420, AL5, ANT1, AT1G50000, PnsL4, ARI5, THH1, SD1-13, AT1G49310, OASA2, AT3G15530, ftsh9, AT4G28310,
AT3G47210, AT3G48275, AT5G63480, AT5G14880, IQD23, IAA20, ACO2, LGT5, SBP3, APRL7, AT3G57420, UGT74F2, GOX3, MYB37, FUC1, AT3G01930, AT1G50190, BIL4, AT4G15563, AT3G12910, TOM7-2, RPL12-C, AT4G00390, AT3G49550, AT3G46720,
LBD31, NSL1, LYK5, AT4G38380, AT3G62270, SQP2, AT5G21280, CRK11, AT5G16340, BASL, AT2G06040, AT1G17310, VAP27-2, AT5G08565, AT1G35350, GXMT1, AT3G53668, TUB6, AT5G22730, NUDT2, AT3G27090, AT2G04080, AT1G34640, AT1G55210, AT1G17145,
RPT2b, AT1G53110, BZIP24, AT3G18210, AT5G07870, PnsB1, AT1G22520, AT2G46290, AT3G61410, AT1G04720, NRPD1B, PAP7, AT5G64100, AT5G22608, COI1, AT4G31470, AT4G26483, FAD7, AT3G03773, AT2G27310, GER2, AT3G51500, AT2G19210, CP12-2, TLP8,
HEB2, ORA47, BSK8, AT3G44050, SAR1, ATHB-15, AT5G22460, AT1G53025, AT5G41100, AT2G03020, AT5G06660, AT2G28671, AT3G20150, EOL2, AT5G19050, AT5G43100, AT4G10370, ERA1, AT3G62470, AT5G44680, WRKY45, AT1G05136, AT3G27570, AT1G09870, AT1G47278,
AT5G62865, AT3G05670, AT4G26770, AT3G05700, APL4, AT1G14070, PSBTN, AT5G03350, HR3, AT3G09430, AT1G66830, ADR1-L1, RABA1e, AT5G62820, SBE2.1, AT1G70600, QUL1, AT3G53380, CYP705A19, PLA2-ALPHA, MGT10, PUB14, AT3G42860, PSAO, AT3G51171,
AT5G36920, AT5G06220, AT3G53010, AT1G14780, GPAT2, AT1G45015, VPS35A

Transcription factor gene: AT4G37790
